Organism: Daucus carota
Source: PlantRegMap
Method: promoter scan with the factor's binding motif, no further support

Genes with the motif in their promoter (346):
DCAR_008128, DCAR_014040, DCAR_026214, DCAR_010083, DCAR_022789, DCAR_002503, DCAR_008534, DCAR_016743, DCAR_025139, DCAR_010802, DCAR_004278, DCAR_023382, DCAR_031044, DCAR_005603, DCAR_000592, DCAR_028900, DCAR_032239, DCAR_004395, DCAR_018746, DCAR_015327, DCAR_007026, DCAR_004668, DCAR_001526, DCAR_022276, DCAR_020884,
DCAR_009832, DCAR_024338, DCAR_015023, DCAR_030760, DCAR_019395, DCAR_006976, DCAR_014488, DCAR_029471, DCAR_012777, DCAR_013456, DCAR_012001, DCAR_016069, DCAR_007923, DCAR_012494, DCAR_004225, DCAR_014609, DCAR_021682, DCAR_023103, DCAR_010460, DCAR_008156, DCAR_027541, DCAR_009588, DCAR_003532, DCAR_013442, DCAR_025259,
DCAR_030689, DCAR_029928, DCAR_008467, DCAR_010163, DCAR_021945, DCAR_010618, DCAR_023874, DCAR_010549, DCAR_018615, DCAR_019087, DCAR_014128, DCAR_029810, DCAR_019787, DCAR_009811, DCAR_022649, DCAR_011383, DCAR_027746, DCAR_004859, DCAR_012020, DCAR_012365, DCAR_025315, DCAR_013512, DCAR_008615, DCAR_021847, DCAR_016556,
DCAR_025294, DCAR_008415, DCAR_006344, DCAR_005399, DCAR_022580, DCAR_024604, DCAR_025998, DCAR_003239, DCAR_004501, DCAR_013774, DCAR_018184, DCAR_003638, DCAR_010366, DCAR_016836, DCAR_015097, DCAR_018310, DCAR_017838, DCAR_016287, DCAR_025445, DCAR_020545, DCAR_022126, DCAR_019460, DCAR_004984, DCAR_013842, DCAR_024305,
DCAR_024293, DCAR_008350, DCAR_018385, DCAR_021961, DCAR_018311, DCAR_002119, DCAR_004206, DCAR_014885, DCAR_005953, DCAR_006505, DCAR_019204, DCAR_008073, DCAR_025557, DCAR_013941, DCAR_020386, DCAR_016739, DCAR_006909, DCAR_011104, DCAR_027145, DCAR_031522, DCAR_006558, DCAR_016215, DCAR_022594, DCAR_029005, DCAR_002874,
DCAR_008722, DCAR_014682, DCAR_025556, DCAR_020181, DCAR_028207, DCAR_021481, DCAR_012457, DCAR_016013, DCAR_028824, DCAR_002141, DCAR_017928, DCAR_030734, DCAR_010285, DCAR_029737, DCAR_024624, DCAR_022526, DCAR_005398, DCAR_029133, DCAR_022958, DCAR_019833, DCAR_003626, DCAR_017180, DCAR_012367, DCAR_016314, DCAR_011881,
DCAR_020073, DCAR_027059, DCAR_005624, DCAR_020501, DCAR_019483, DCAR_018377, DCAR_024250, DCAR_025774, DCAR_022692, DCAR_010409, DCAR_020230, DCAR_025915, DCAR_002902, DCAR_030922, DCAR_008451, DCAR_013622, DCAR_019036, DCAR_031350, DCAR_023761, DCAR_012434, DCAR_030935, DCAR_001303, DCAR_017417, DCAR_007830, DCAR_014566,
DCAR_024140, DCAR_026993, DCAR_024722, DCAR_004216, DCAR_004860, DCAR_014883, DCAR_011124, DCAR_027799, DCAR_015556, DCAR_011968, DCAR_012793, DCAR_014935, DCAR_021147, DCAR_021493, DCAR_022680, DCAR_015564, DCAR_029908, DCAR_001342, DCAR_024540, DCAR_002144, DCAR_007868, DCAR_017779, DCAR_004854, DCAR_001884, DCAR_001209,
DCAR_025790, DCAR_009493, DCAR_024382, DCAR_003997, DCAR_001746, DCAR_024845, DCAR_019561, DCAR_001932, DCAR_021221, DCAR_006315, DCAR_016344, DCAR_008363, DCAR_021172, DCAR_029136, DCAR_016512, DCAR_026169, DCAR_024166, DCAR_024371, DCAR_016393, DCAR_029483, DCAR_026400, DCAR_017365, DCAR_007893, DCAR_007372, DCAR_018603,
DCAR_021650, DCAR_002783, DCAR_018341, DCAR_002904, DCAR_007515, DCAR_019436, DCAR_020952, DCAR_012051, DCAR_012279, DCAR_029884, DCAR_010531, DCAR_001610, DCAR_027943, DCAR_019411, DCAR_030861, DCAR_011981, DCAR_022029, DCAR_020431, DCAR_008569, DCAR_010838, DCAR_007738, DCAR_004503, DCAR_014587, DCAR_022486, DCAR_003346,
DCAR_006140, DCAR_018906, DCAR_004456, DCAR_024842, DCAR_007276, DCAR_008110, DCAR_003893, DCAR_025906, DCAR_004342, DCAR_005502, DCAR_024716, DCAR_025568, DCAR_026047, DCAR_030797, DCAR_005705, DCAR_028415, DCAR_008127, DCAR_032504, DCAR_005259, DCAR_008706, DCAR_010096, DCAR_026130, DCAR_002506, DCAR_012674, DCAR_013026,
DCAR_019211, DCAR_016960, DCAR_016392, DCAR_004538, DCAR_014085, DCAR_020981, DCAR_012662, DCAR_020405, DCAR_005204, DCAR_019176, DCAR_010029, DCAR_014123, DCAR_011655, DCAR_000977, DCAR_003002, DCAR_023983, DCAR_023611, DCAR_008432, DCAR_007700, DCAR_011629, DCAR_028581, DCAR_015547, DCAR_012684, DCAR_021888, DCAR_005075,
DCAR_010699, DCAR_029119, DCAR_014435, DCAR_010249, DCAR_012231, DCAR_028639, DCAR_017222, DCAR_012487, DCAR_007693, DCAR_019534, DCAR_030941, DCAR_024879, DCAR_005894, DCAR_004861, DCAR_005484, DCAR_010088, DCAR_013488, DCAR_020313, DCAR_010506, DCAR_001041, DCAR_014700, DCAR_012751, DCAR_008096, DCAR_023357, DCAR_029718,
DCAR_009073, DCAR_001215, DCAR_029391, DCAR_003376, DCAR_000824, DCAR_006609, DCAR_010649, DCAR_002429, DCAR_000713, DCAR_022305, DCAR_011696, DCAR_011121, DCAR_019785, DCAR_022713, DCAR_022980, DCAR_028696, DCAR_003285, DCAR_011455, DCAR_024019, DCAR_010771, DCAR_000648

Regulon: DCAR_032274 targets
